MapMan bin: RNA biosynthesis > transcriptional regulation > Homeobox  transcription factor superfamily > transcription factor (HD-ZIP IV)
Species: Malus domestica
Database: MapMan bin assignment (PLAZA 5.0)
Identifier: 15.5.3.3
Parent bin: RNA biosynthesis > transcriptional regulation > Homeobox  transcription factor superfamily

Genes assigned to this bin (24):
MD00G1060600, MD09G1277500, MD17G1095100, MD06G1236400, MD06G1025900, MD07G1266200, MD11G1223900, MD09G1278000, MD09G1277600, MD17G1271100, MD17G1095000, MD09G1107300, MD16G1280500, MD09G1209300, MD09G1277900, MD10G1315800, MD14G1243300, MD05G1342200, MD01G1050200, MD16G1280600, MD07G1127600, MD17G1191000, MD17G1271000, MD01G1198100
